Fatty acid biosynthesis - Sinorhizobium alkalisoli
KEGG pathway eak00061
Organism: Sinorhizobium alkalisoli (Prokaryotes > Bacteria > Alphaproteobacteria > Sinorhizobium)
Genes are placed on KEGG's reference pathway by orthology. The organism may not use every step.
Class: Metabolism > Lipid metabolism

Fatty acid biosynthesis, elongation (module M00083, complete in this genome)
(1) Acetyl-[acyl-carrier protein] + Malonyl-[acyl-carrier protein] => Acetoacetyl-[acp]. Acetyl-[acyl-carrier protein] + Malonyl-[acyl-carrier protein] <=> Acetoacetyl-[acp] + CO2 + Acyl-carrier protein (R04355, EC 2.3.1.179, 2.3.1.41). Catalysed by 3-oxoacyl-[acyl-carrier-protein] synthase I: EKH55_3478; 3-oxoacyl-[acyl-carrier-protein] synthase II: EKH55_0778, EKH55_1863, EKH55_1864.
(2) Acetoacetyl-[acp] <=> (3R)-3-Hydroxybutanoyl-[acyl-carrier protein]. (3R)-3-Hydroxybutanoyl-[acyl-carrier protein] + NADP+ <=> Acetoacetyl-[acp] + NADPH + H+ (R04533, EC 1.1.1.100). Catalysed by 3-oxoacyl-[acyl-carrier protein] reductase: EKH55_0776, EKH55_2972, EKH55_3866, EKH55_4715, EKH55_5271.
(3) (3R)-3-Hydroxybutanoyl-[acyl-carrier protein] <=> But-2-enoyl-[acyl-carrier protein]. (3R)-3-Hydroxybutanoyl-[acyl-carrier protein] <=> But-2-enoyl-[acyl-carrier protein] + H2O (R04428, EC 4.2.1.59). Catalysed by 3-hydroxyacyl-[acyl-carrier protein] dehydratase / trans-2-decenoyl-[acyl-carrier protein] isomerase: EKH55_3479; 3-hydroxyacyl-[acyl-carrier-protein] dehydratase: EKH55_1278, EKH55_1865.
(4) But-2-enoyl-[acyl-carrier protein] <=> Butyryl-[acp]. Butyryl-[acp] + NAD+ <=> But-2-enoyl-[acyl-carrier protein] + NADH + H+ (R04429, EC 1.3.1.9). Catalysed by enoyl-[acyl-carrier protein] reductase I: EKH55_0512, EKH55_3477, EKH55_5349. Alternatively: Butyryl-[acp] + NADP+ <=> But-2-enoyl-[acyl-carrier protein] + NADPH + H+ (R04430, EC 1.3.1.10). Catalysed by enoyl-[acyl-carrier protein] reductase I: EKH55_0512, EKH55_3477, EKH55_5349.
(5) Butyryl-[acp] + Malonyl-[acyl-carrier protein] => 3-Oxohexanoyl-[acp]. Butyryl-[acp] + Malonyl-[acyl-carrier protein] <=> 3-Oxohexanoyl-[acp] + CO2 + Acyl-carrier protein (R04952, EC 2.3.1.179, 2.3.1.41). Catalysed by 3-oxoacyl-[acyl-carrier-protein] synthase I: EKH55_3478; 3-oxoacyl-[acyl-carrier-protein] synthase II: EKH55_0778, EKH55_1863, EKH55_1864.
(6) 3-Oxohexanoyl-[acp] <=> (3R)-3-Hydroxyhexanoyl-[acyl-carrier protein]. (3R)-3-Hydroxyhexanoyl-[acyl-carrier protein] + NADP+ <=> 3-Oxohexanoyl-[acp] + NADPH + H+ (R04953, EC 1.1.1.100). Catalysed by 3-oxoacyl-[acyl-carrier protein] reductase: EKH55_0776, EKH55_2972, EKH55_3866, EKH55_4715, EKH55_5271.
(7) (3R)-3-Hydroxyhexanoyl-[acyl-carrier protein] <=> trans-Hex-2-enoyl-[acp]. (3R)-3-Hydroxyhexanoyl-[acyl-carrier protein] <=> trans-Hex-2-enoyl-[acp] + H2O (R04954, EC 4.2.1.59). Catalysed by 3-hydroxyacyl-[acyl-carrier protein] dehydratase / trans-2-decenoyl-[acyl-carrier protein] isomerase: EKH55_3479; 3-hydroxyacyl-[acyl-carrier-protein] dehydratase: EKH55_1278, EKH55_1865.
(8) trans-Hex-2-enoyl-[acp] <=> Hexanoyl-[acp]. Hexanoyl-[acp] + NAD+ <=> trans-Hex-2-enoyl-[acp] + NADH + H+ (R04955, EC 1.3.1.9). Catalysed by enoyl-[acyl-carrier protein] reductase I: EKH55_0512, EKH55_3477, EKH55_5349. Alternatively: Hexanoyl-[acp] + NADP+ <=> trans-Hex-2-enoyl-[acp] + NADPH + H+ (R04956, EC 1.3.1.10). Catalysed by enoyl-[acyl-carrier protein] reductase I: EKH55_0512, EKH55_3477, EKH55_5349.
(9) Hexanoyl-[acp] + Malonyl-[acyl-carrier protein] => 3-Oxooctanoyl-[acp]. Hexanoyl-[acp] + Malonyl-[acyl-carrier protein] <=> 3-Oxooctanoyl-[acp] + CO2 + Acyl-carrier protein (R04957, EC 2.3.1.179, 2.3.1.41). Catalysed by 3-oxoacyl-[acyl-carrier-protein] synthase I: EKH55_3478; 3-oxoacyl-[acyl-carrier-protein] synthase II: EKH55_0778, EKH55_1863, EKH55_1864.
(10) 3-Oxooctanoyl-[acp] <=> (3R)-3-Hydroxyoctanoyl-[acyl-carrier protein]. (3R)-3-Hydroxyoctanoyl-[acyl-carrier protein] + NADP+ <=> 3-Oxooctanoyl-[acp] + NADPH + H+ (R04536, EC 1.1.1.100). Catalysed by 3-oxoacyl-[acyl-carrier protein] reductase: EKH55_0776, EKH55_2972, EKH55_3866, EKH55_4715, EKH55_5271.
(11) (3R)-3-Hydroxyoctanoyl-[acyl-carrier protein] <=> trans-Oct-2-enoyl-[acp]. (3R)-3-Hydroxyoctanoyl-[acyl-carrier protein] <=> trans-Oct-2-enoyl-[acp] + H2O (R04537, EC 4.2.1.59). Catalysed by 3-hydroxyacyl-[acyl-carrier protein] dehydratase / trans-2-decenoyl-[acyl-carrier protein] isomerase: EKH55_3479; 3-hydroxyacyl-[acyl-carrier-protein] dehydratase: EKH55_1278, EKH55_1865.
(12) trans-Oct-2-enoyl-[acp] <=> Octanoyl-[acp]. Octanoyl-[acp] + NAD+ <=> trans-Oct-2-enoyl-[acp] + NADH + H+ (R04958, EC 1.3.1.9). Catalysed by enoyl-[acyl-carrier protein] reductase I: EKH55_0512, EKH55_3477, EKH55_5349. Alternatively: Octanoyl-[acp] + NADP+ <=> trans-Oct-2-enoyl-[acp] + NADPH + H+ (R04959, EC 1.3.1.10). Catalysed by enoyl-[acyl-carrier protein] reductase I: EKH55_0512, EKH55_3477, EKH55_5349.
(13) Octanoyl-[acp] + Malonyl-[acyl-carrier protein] => 3-Oxodecanoyl-[acp]. Octanoyl-[acp] + Malonyl-[acyl-carrier protein] <=> 3-Oxodecanoyl-[acp] + CO2 + Acyl-carrier protein (R04960, EC 2.3.1.179, 2.3.1.41). Catalysed by 3-oxoacyl-[acyl-carrier-protein] synthase I: EKH55_3478; 3-oxoacyl-[acyl-carrier-protein] synthase II: EKH55_0778, EKH55_1863, EKH55_1864.
(14) 3-Oxodecanoyl-[acp] <=> (3R)-3-Hydroxydecanoyl-[acyl-carrier protein]. (3R)-3-Hydroxydecanoyl-[acyl-carrier protein] + NADP+ <=> 3-Oxodecanoyl-[acp] + NADPH (R04534, EC 1.1.1.100). Catalysed by 3-oxoacyl-[acyl-carrier protein] reductase: EKH55_0776, EKH55_2972, EKH55_3866, EKH55_4715, EKH55_5271.
(15) (3R)-3-Hydroxydecanoyl-[acyl-carrier protein] <=> trans-Dec-2-enoyl-[acp]. (3R)-3-Hydroxydecanoyl-[acyl-carrier protein] <=> trans-Dec-2-enoyl-[acp] + H2O (R04535, EC 4.2.1.59). Catalysed by 3-hydroxyacyl-[acyl-carrier protein] dehydratase / trans-2-decenoyl-[acyl-carrier protein] isomerase: EKH55_3479; 3-hydroxyacyl-[acyl-carrier-protein] dehydratase: EKH55_1278, EKH55_1865.
(16) trans-Dec-2-enoyl-[acp] <=> Decanoyl-[acp]. Decanoyl-[acp] + NAD+ <=> trans-Dec-2-enoyl-[acp] + NADH + H+ (R04961, EC 1.3.1.9). Catalysed by enoyl-[acyl-carrier protein] reductase I: EKH55_0512, EKH55_3477, EKH55_5349. Alternatively: Decanoyl-[acp] + NADP+ <=> trans-Dec-2-enoyl-[acp] + NADPH + H+ (R04962, EC 1.3.1.10). Catalysed by enoyl-[acyl-carrier protein] reductase I: EKH55_0512, EKH55_3477, EKH55_5349.
(17) Decanoyl-[acp] + Malonyl-[acyl-carrier protein] => 3-Oxododecanoyl-[acp]. Decanoyl-[acp] + Malonyl-[acyl-carrier protein] <=> 3-Oxododecanoyl-[acp] + CO2 + Acyl-carrier protein (R04963, EC 2.3.1.179, 2.3.1.41). Catalysed by 3-oxoacyl-[acyl-carrier-protein] synthase I: EKH55_3478; 3-oxoacyl-[acyl-carrier-protein] synthase II: EKH55_0778, EKH55_1863, EKH55_1864.
(18) 3-Oxododecanoyl-[acp] <=> (3R)-3-Hydroxydodecanoyl-[acyl-carrier protein]. (3R)-3-Hydroxydodecanoyl-[acyl-carrier protein] + NADP+ <=> 3-Oxododecanoyl-[acp] + NADPH + H+ (R04964, EC 1.1.1.100). Catalysed by 3-oxoacyl-[acyl-carrier protein] reductase: EKH55_0776, EKH55_2972, EKH55_3866, EKH55_4715, EKH55_5271.
(19) (3R)-3-Hydroxydodecanoyl-[acyl-carrier protein] <=> trans-Dodec-2-enoyl-[acp]. (3R)-3-Hydroxydodecanoyl-[acyl-carrier protein] <=> trans-Dodec-2-enoyl-[acp] + H2O (R04965, EC 4.2.1.59). Catalysed by 3-hydroxyacyl-[acyl-carrier protein] dehydratase / trans-2-decenoyl-[acyl-carrier protein] isomerase: EKH55_3479; 3-hydroxyacyl-[acyl-carrier-protein] dehydratase: EKH55_1278, EKH55_1865.
(20) trans-Dodec-2-enoyl-[acp] <=> Dodecanoyl-[acyl-carrier protein]. Dodecanoyl-[acyl-carrier protein] + NAD+ <=> trans-Dodec-2-enoyl-[acp] + NADH + H+ (R04724, EC 1.3.1.9). Catalysed by enoyl-[acyl-carrier protein] reductase I: EKH55_0512, EKH55_3477, EKH55_5349. Alternatively: Dodecanoyl-[acyl-carrier protein] + NADP+ <=> trans-Dodec-2-enoyl-[acp] + NADPH + H+ (R04725, EC 1.3.1.10). Catalysed by enoyl-[acyl-carrier protein] reductase I: EKH55_0512, EKH55_3477, EKH55_5349.
(21) Dodecanoyl-[acyl-carrier protein] + Malonyl-[acyl-carrier protein] => 3-Oxotetradecanoyl-[acp]. Dodecanoyl-[acyl-carrier protein] + Malonyl-[acyl-carrier protein] <=> 3-Oxotetradecanoyl-[acp] + CO2 + Acyl-carrier protein (R04726, EC 2.3.1.179, 2.3.1.41). Catalysed by 3-oxoacyl-[acyl-carrier-protein] synthase I: EKH55_3478; 3-oxoacyl-[acyl-carrier-protein] synthase II: EKH55_0778, EKH55_1863, EKH55_1864.
(22) 3-Oxotetradecanoyl-[acp] <=> (3R)-3-Hydroxytetradecanoyl-[acyl-carrier protein]. (3R)-3-Hydroxytetradecanoyl-[acyl-carrier protein] + NADP+ <=> 3-Oxotetradecanoyl-[acp] + NADPH + H+ (R04566, EC 1.1.1.100). Catalysed by 3-oxoacyl-[acyl-carrier protein] reductase: EKH55_0776, EKH55_2972, EKH55_3866, EKH55_4715, EKH55_5271.
(23) (3R)-3-Hydroxytetradecanoyl-[acyl-carrier protein] <=> trans-Tetradec-2-enoyl-[acp]. (3R)-3-Hydroxytetradecanoyl-[acyl-carrier protein] <=> trans-Tetradec-2-enoyl-[acp] + H2O (R04568, EC 4.2.1.59). Catalysed by 3-hydroxyacyl-[acyl-carrier protein] dehydratase / trans-2-decenoyl-[acyl-carrier protein] isomerase: EKH55_3479; 3-hydroxyacyl-[acyl-carrier-protein] dehydratase: EKH55_1278, EKH55_1865.
(24) trans-Tetradec-2-enoyl-[acp] <=> Tetradecanoyl-[acp]. Tetradecanoyl-[acp] + NAD+ <=> trans-Tetradec-2-enoyl-[acp] + NADH + H+ (R04966, EC 1.3.1.9). Catalysed by enoyl-[acyl-carrier protein] reductase I: EKH55_0512, EKH55_3477, EKH55_5349. Alternatively: Tetradecanoyl-[acp] + NADP+ <=> trans-Tetradec-2-enoyl-[acp] + NADPH + H+ (R04967, EC 1.3.1.10). Catalysed by enoyl-[acyl-carrier protein] reductase I: EKH55_0512, EKH55_3477, EKH55_5349.
(25) Tetradecanoyl-[acp] + Malonyl-[acyl-carrier protein] => 3-Oxohexadecanoyl-[acp]. Tetradecanoyl-[acp] + Malonyl-[acyl-carrier protein] <=> 3-Oxohexadecanoyl-[acp] + CO2 + Acyl-carrier protein (R04968, EC 2.3.1.179, 2.3.1.41). Catalysed by 3-oxoacyl-[acyl-carrier-protein] synthase I: EKH55_3478; 3-oxoacyl-[acyl-carrier-protein] synthase II: EKH55_0778, EKH55_1863, EKH55_1864.
(26) 3-Oxohexadecanoyl-[acp] <=> (3R)-3-Hydroxypalmitoyl-[acyl-carrier protein]. (3R)-3-Hydroxypalmitoyl-[acyl-carrier protein] + NADP+ <=> 3-Oxohexadecanoyl-[acp] + NADPH + H+ (R04543, EC 1.1.1.100). Catalysed by 3-oxoacyl-[acyl-carrier protein] reductase: EKH55_0776, EKH55_2972, EKH55_3866, EKH55_4715, EKH55_5271.
(27) (3R)-3-Hydroxypalmitoyl-[acyl-carrier protein] <=> trans-Hexadec-2-enoyl-[acp]. (3R)-3-Hydroxypalmitoyl-[acyl-carrier protein] <=> trans-Hexadec-2-enoyl-[acp] + H2O (R04544, EC 4.2.1.59). Catalysed by 3-hydroxyacyl-[acyl-carrier protein] dehydratase / trans-2-decenoyl-[acyl-carrier protein] isomerase: EKH55_3479; 3-hydroxyacyl-[acyl-carrier-protein] dehydratase: EKH55_1278, EKH55_1865.
(28) trans-Hexadec-2-enoyl-[acp] <=> Hexadecanoyl-[acp]. Hexadecanoyl-[acp] + NAD+ <=> trans-Hexadec-2-enoyl-[acp] + NADH + H+ (R04969, EC 1.3.1.9). Catalysed by enoyl-[acyl-carrier protein] reductase I: EKH55_0512, EKH55_3477, EKH55_5349. Alternatively: Hexadecanoyl-[acp] + NADP+ <=> trans-Hexadec-2-enoyl-[acp] + NADPH + H+ (R04970, EC 1.3.1.10). Catalysed by enoyl-[acyl-carrier protein] reductase I: EKH55_0512, EKH55_3477, EKH55_5349.

Fatty acid biosynthesis, initiation (module M00082, complete in this genome)
(1) Acetyl-CoA <=> Malonyl-CoA. ATP + Acetyl-CoA + HCO3- <=> ADP + Orthophosphate + Malonyl-CoA (R00742, EC 6.4.1.2). Catalysed by acetyl-CoA carboxylase, biotin carboxylase subunit: EKH55_1079, EKH55_4546; acetyl-CoA carboxylase carboxyl transferase subunit alpha: EKH55_2638; acetyl-CoA carboxylase carboxyl transferase subunit beta: EKH55_3300; acetyl-CoA carboxylase biotin carboxyl carrier protein: EKH55_1080, EKH55_4544.
(2) Malonyl-CoA => Malonyl-[acyl-carrier protein]. Malonyl-CoA + Acyl-carrier protein <=> CoA + Malonyl-[acyl-carrier protein] (R01626, EC 2.3.1.39). Catalysed by [acyl-carrier-protein] S-malonyltransferase: EKH55_0775.
(3) From the substrate of step 1: Acetyl-CoA => Acetyl-[acyl-carrier protein]. Reaction R01624. No gene is listed for this step.
(4) Acetyl-[acyl-carrier protein] + Malonyl-[acyl-carrier protein] => Acetoacetyl-[acp]. Reaction R04355 (EKH55_3478, EKH55_0778, EKH55_1863, EKH55_1864), as in step 1 of module M00083.
  Alternative to steps 3-4: Acetyl-CoA + Malonyl-[acyl-carrier protein] => Acetoacetyl-[acp]. Acetyl-CoA + Malonyl-[acyl-carrier protein] <=> Acetoacetyl-[acp] + CoA + CO2 (R10707, EC 2.3.1.180). Catalysed by 3-oxoacyl-[acyl-carrier-protein] synthase III: EKH55_0864, EKH55_4965.

Further reactions
  Hexadecanoic acid => Palmitoyl-CoA. ATP + Hexadecanoic acid + CoA <=> AMP + Palmitoyl-CoA + Diphosphate (R01280, EC 6.2.1.3). Catalysed by long-chain-fatty-acid---CoA ligase: EKH55_0107.
  Acyl-[acyl-carrier protein] + Malonyl-[acyl-carrier protein] => 3-Oxoacyl-[acyl-carrier protein]. Acyl-[acyl-carrier protein] + Malonyl-[acyl-carrier protein] <=> 3-Oxoacyl-[acyl-carrier protein] + CO2 + Acyl-carrier protein (R02768, EC 2.3.1.179, 2.3.1.41). Catalysed by 3-oxoacyl-[acyl-carrier-protein] synthase I: EKH55_3478; 3-oxoacyl-[acyl-carrier-protein] synthase II: EKH55_0778, EKH55_1863, EKH55_1864.
  3-Oxoacyl-[acyl-carrier protein] <=> (3R)-3-Hydroxyacyl-[acyl-carrier protein]. (3R)-3-Hydroxyacyl-[acyl-carrier protein] + NADP+ <=> 3-Oxoacyl-[acyl-carrier protein] + NADPH + H+ (R02767, EC 1.1.1.100). Catalysed by 3-oxoacyl-[acyl-carrier protein] reductase: EKH55_0776, EKH55_2972, EKH55_3866, EKH55_4715, EKH55_5271.
  (3R)-3-Hydroxyacyl-[acyl-carrier protein] <=> trans-2,3-Dehydroacyl-[acyl-carrier protein]. (3R)-3-Hydroxyacyl-[acyl-carrier protein] <=> trans-2,3-Dehydroacyl-[acyl-carrier protein] + H2O (R10208, EC 4.2.1.59). Catalysed by 3-hydroxyacyl-[acyl-carrier protein] dehydratase / trans-2-decenoyl-[acyl-carrier protein] isomerase: EKH55_3479; 3-hydroxyacyl-[acyl-carrier-protein] dehydratase: EKH55_1278, EKH55_1865.
  trans-2,3-Dehydroacyl-[acyl-carrier protein] <=> Acyl-[acyl-carrier protein]. Acyl-[acyl-carrier protein] + NAD+ <=> trans-2,3-Dehydroacyl-[acyl-carrier protein] + NADH + H+ (R01403, EC 1.3.1.9). Catalysed by enoyl-[acyl-carrier protein] reductase I: EKH55_0512, EKH55_3477, EKH55_5349.
  trans-2,3-Dehydroacyl-[acyl-carrier protein] <=> Acyl-[acyl-carrier protein]. Acyl-[acyl-carrier protein] + NADP+ <=> trans-2,3-Dehydroacyl-[acyl-carrier protein] + NADPH + H+ (R01404, EC 1.3.1.10). Catalysed by enoyl-[acyl-carrier protein] reductase I: EKH55_0512, EKH55_3477, EKH55_5349.
  Hexadecanoyl-[acp] + Malonyl-[acyl-carrier protein] => 3-Oxostearoyl-[acp]. Hexadecanoyl-[acp] + Malonyl-[acyl-carrier protein] <=> 3-Oxostearoyl-[acp] + Acyl-carrier protein + CO2 (R07762, EC 2.3.1.179, 2.3.1.41). Catalysed by 3-oxoacyl-[acyl-carrier-protein] synthase I: EKH55_3478; 3-oxoacyl-[acyl-carrier-protein] synthase II: EKH55_0778, EKH55_1863, EKH55_1864.
  3-Oxostearoyl-[acp] <=> (3R)-3-Hydroxyoctadecanoyl-[acyl-carrier protein]. 3-Oxostearoyl-[acp] + NADPH + H+ <=> (3R)-3-Hydroxyoctadecanoyl-[acyl-carrier protein] + NADP+ (R07763, EC 1.1.1.100). Catalysed by 3-oxoacyl-[acyl-carrier protein] reductase: EKH55_0776, EKH55_2972, EKH55_3866, EKH55_4715, EKH55_5271.
  (3R)-3-Hydroxyoctadecanoyl-[acyl-carrier protein] <=> (2E)-Octadecenoyl-[acp]. (3R)-3-Hydroxyoctadecanoyl-[acyl-carrier protein] <=> (2E)-Octadecenoyl-[acp] + H2O (R07764, EC 2.3.1.-, 4.2.1.-). Catalysed by 3-hydroxyacyl-[acyl-carrier-protein] dehydratase: EKH55_1278, EKH55_1865.
  (2E)-Octadecenoyl-[acp] <=> Octadecanoyl-[acyl-carrier protein]. (2E)-Octadecenoyl-[acp] + NADH + H+ <=> Octadecanoyl-[acyl-carrier protein] + NAD+ (R07765, EC 1.3.1.9). Catalysed by enoyl-[acyl-carrier protein] reductase I: EKH55_0512, EKH55_3477, EKH55_5349.
  trans-Dec-2-enoyl-[acp] <=> cis-Dec-3-enoyl-[acp] (R07639, EC 5.3.3.14). Catalysed by 3-hydroxyacyl-[acyl-carrier protein] dehydratase / trans-2-decenoyl-[acyl-carrier protein] isomerase: EKH55_3479.
  Long-chain fatty acid => Long-chain acyl-CoA. ATP + Long-chain fatty acid + CoA <=> AMP + Diphosphate + Long-chain acyl-CoA (R00390, EC 6.2.1.3). Catalysed by long-chain-fatty-acid---CoA ligase: EKH55_0107.

Other genes on the map
  EKH55_0777: Acyl carrier protein [K02078]

Modules complete in this genome
  beta-Oxidation, acyl-CoA synthesis (M00086)
  Fatty acid biosynthesis, initiation (M00082)
  Fatty acid biosynthesis, elongation (M00083)
